Organism: Mus musculus (translated from human by orthology)
Evidence: text mining, prediction, high-throughput screens or automatic expansion of pathway diagrams; not curated as such by hand

Text-mined or predicted regulation:
1. Transcription factors without a cited paper, each regulates transcription of [this gene product]: Cebpa, Ctcf, E2f1, Fos, Foxa1, Gata2, Gata3, Hnf4a, Mitf, Spi1, Stat1, Tal1, Znf263 [PAZAR, DoRothEA confidence D]; Hnf1b, Irf1, Snapc4 [ReMap, DoRothEA confidence D]

Target: Ripk2
Identifier: P58801
Protein name: Receptor-interacting serine/threonine-protein kinase 2